MapMan bin: Amino acid metabolism > biosynthesis > pyruvate family > pyruvate-derived amino acids
Species: Aquilegia oxysepala
Database: MapMan bin assignment (PLAZA 5.0)
Identifier: 4.1.3.2
Parent bin: Amino acid metabolism > biosynthesis > pyruvate family
Child terms with annotated genes: Amino acid metabolism > biosynthesis > pyruvate family > pyruvate-derived amino acids > acetolactate synthase complex (3); Amino acid metabolism > biosynthesis > pyruvate family > pyruvate-derived amino acids > ketol-acid reductoisomerase (2); Amino acid metabolism > biosynthesis > pyruvate family > pyruvate-derived amino acids > dihydroxy-acid dehydratase (2); Amino acid metabolism > biosynthesis > pyruvate family > pyruvate-derived amino acids > valine/leucine/isoleucine aminotransferase (4); Amino acid metabolism > biosynthesis > pyruvate family > pyruvate-derived amino acids > leucine (6)

Amino acid metabolism > biosynthesis > pyruvate family > pyruvate-derived amino acids > acetolactate synthase complex (3):
Aqoxy1G00243, Aqoxy3G00597, Aqoxy5G00561

Amino acid metabolism > biosynthesis > pyruvate family > pyruvate-derived amino acids > ketol-acid reductoisomerase (2):
Aqoxy4G00412, Aqoxy1G03163

Amino acid metabolism > biosynthesis > pyruvate family > pyruvate-derived amino acids > dihydroxy-acid dehydratase (2):
Aqoxy2G03779, Aqoxy5G02610

Amino acid metabolism > biosynthesis > pyruvate family > pyruvate-derived amino acids > valine/leucine/isoleucine aminotransferase (4):
Aqoxy1G03498 Aqoxy7G01409 Aqoxy7G01411 Aqoxy7G04074

Amino acid metabolism > biosynthesis > pyruvate family > pyruvate-derived amino acids > leucine (6):
Aqoxy1G01546, Aqoxy5G00139, Aqoxy6G02753, Aqoxy7G00120, Aqoxy7G00694, Aqoxy7G00850
